Vesicle trafficking > post-Golgi trafficking > clathrin coated vesicle (CCV) machinery > AP-5 cargo adaptor complex > large subunit zeta (AP5Z)
Hordeum vulgare, MapMan bin assignment (PLAZA 5.0)

Identifier: 22.3.1.6.1
Parent bin: Vesicle trafficking > post-Golgi trafficking > clathrin coated vesicle (CCV) machinery > AP-5 cargo adaptor complex

Genes assigned to this bin (1):
- Horvu_MOREX_2H01G660200
